Organism: Homo sapiens

Predicted complexes listed under this subunit:
- ARL6IP4, [this subunit] [hu.MAP3]

Subunit: USP42